A KEGG organism pathway
Organism: Cyanidioschyzon merolae (Eukaryotes > Plants > Red algae > Bangiophyceae)
Derived from the reference map by orthology, which does not show that the pathway is active here.

Reaction sequence 1 (genes listed for only part of it):
Step 1: Pyruvate => (R)-2-Methylmalate. Reaction R07399. No gene is listed for this step.
Step 2: (R)-2-Methylmalate <=> 2-Methylmaleate. (R)-2-Methylmalate <=> 2-Methylmaleate + H2O (R03896, EC 4.2.1.35). Catalysed by 3-isopropylmalate/(R)-2-methylmalate dehydratase large subunit: CYME_CMS078C; 3-isopropylmalate/(R)-2-methylmalate dehydratase small subunit: CYME_CMO094C.
Step 3: 2-Methylmaleate <=> D-erythro-3-Methylmalate. 2-Methylmaleate + H2O <=> D-erythro-3-Methylmalate (R03898, EC 4.2.1.35). Catalysed by 3-isopropylmalate/(R)-2-methylmalate dehydratase large subunit: CYME_CMS078C; 3-isopropylmalate/(R)-2-methylmalate dehydratase small subunit: CYME_CMO094C.
Step 4: D-erythro-3-Methylmalate <=> 2-Oxobutanoate. 2-Oxobutanoate + CO2 + NADH + H+ <=> D-erythro-3-Methylmalate + NAD+ (R00994, EC 1.1.1.85). Catalysed by 3-isopropylmalate dehydrogenase: CYME_CMM229C.

Compounds on the reference map, across all species:
Pyruvate; Acetyl-CoA; L-Glutamate; 2-Oxoglutarate; Acetate; Glyoxylate; Propanoyl-CoA; 2-Oxobutanoate; cis-Aconitate; Itaconate; Itaconyl-CoA; 4-Methylene-L-glutamate; (R)-Acetoin; (3S)-Citramalyl-CoA; 4-Methylene-L-glutamine; Mesaconate; 2-Methylmaleate; trans-Aconitate; (R)-2-Methylmalate; (S)-2-Methylmalate; 2-Hydroxyglutarate; Propanoyl phosphate; L-threo-3-Methylaspartate; (S)-2-Acetolactate; L-erythro-3-Methylmalyl-CoA; 2-Methylfumaryl-CoA; L-threo-3-Methylmalate; Methyloxaloacetate; D-threo-3-Methylmalate; D-erythro-3-Methylmalate; Parapyruvate; 4-Hydroxy-4-methylglutamate; 4-Methylene-2-oxoglutarate; 4-Methyl-L-glutamate; 2-Hydroxyparaconate

This pathway is C5-Branched dibasic acid metabolism - Cyanidioschyzon merolae.
KEGG pathway cme00660
Class: Metabolism > Carbohydrate metabolism

Related pathways:
Glycolysis / Gluconeogenesis; Citrate cycle (TCA cycle); Alanine, aspartate and glutamate metabolism; Valine, leucine and isoleucine biosynthesis; Pyruvate metabolism; Propanoate metabolism; Nicotinate and nicotinamide metabolism
